Pathway: Lipoic acid metabolism - Janibacter zhaoxuefangae G56
KEGG pathway jza00785
Organism: Janibacter zhaoxuefangae G56
Genes are placed on KEGG's reference pathway by orthology. The organism may not use every step.
Only part of this genome's gene assignments is listed here.
Class: Metabolism > Metabolism of cofactors and vitamins

[Glycine cleavage system (module M00621, partly present)]
(1) Glycine + Lipoylprotein => [Protein]-S8-aminomethyldihydrolipoyllysine + CO2. Reaction R03425.
(2) [Protein]-S8-aminomethyldihydrolipoyllysine + Tetrahydrofolate <=> Dihydrolipoylprotein + 5,10-Methylenetetrahydrofolate + Ammonia (R04125, EC 2.1.2.10). Catalysed by glycine cleavage system T protein (aminomethyltransferase): gcvT (ACQBAS_04850), gcvT (ACQBAS_12375).
(3) Dihydrolipoylprotein <=> Lipoylprotein. Dihydrolipoylprotein + NAD+ <=> Lipoylprotein + NADH + H+ (R03815, EC 1.8.1.4). Catalysed by dihydrolipoyl dehydrogenase: lpdA (ACQBAS_08135).
(4) From the substrate of step 2: Glycine + Tetrahydrofolate => Ammonia + 5,10-Methylenetetrahydrofolate. Glycine + Tetrahydrofolate + NAD+ <=> 5,10-Methylenetetrahydrofolate + Ammonia + CO2 + NADH + H+ (R01221, EC 1.4.1.27). Catalysed by dihydrolipoyl dehydrogenase: lpdA; glycine cleavage system T protein (aminomethyltransferase): gcvT.

[Further reactions]
* Enzyme N6-(dihydrolipoyl)lysine <=> Enzyme N6-(lipoyl)lysine. Enzyme N6-(dihydrolipoyl)lysine + NAD+ <=> Enzyme N6-(lipoyl)lysine + NADH + H+ (R07618, EC 1.8.1.4). Catalysed by dihydrolipoyl dehydrogenase: lpdA.
